Protein export - Gloeomargarita lithophora
KEGG pathway glt03060
Organism: Gloeomargarita lithophora (Prokaryotes > Bacteria > Cyanobacteriota > Gloeomargarita)
Derived from the reference map by orthology, which does not show that the pathway is active here.
Class: Genetic Information Processing > Folding, sorting and degradation

Genes:
* secY (GlitD10_2090): preprotein translocase subunit SecY [K03076]
* secE (GlitD10_2167): preprotein translocase, SecE subunit [K03073]
* secG (GlitD10_2914): preprotein translocase subunit SecG [K03075]
* secD (GlitD10_2111): preprotein translocase subunit SecD [K03072]
* secF (GlitD10_2460): preprotein translocase subunit SecF [K03074]
* spoIIIJ (GlitD10_1702): inner membrane protein translocase component YidC [K03217]
* secA (GlitD10_0962): preprotein translocase subunit SecA [K03070; EC 7.4.2.8]
* ffh (GlitD10_0463): Signal recognition particle protein [K03106; EC 3.6.5.4]
* ftsY (GlitD10_1693): signal recognition particle-docking protein FtsY [K03110]
* GlitD10_1031: arsenite-activated ATPase ArsA [K01551; EC 7.3.2.7, 7.3.-.-]
* tatA (GlitD10_2252): twin arginine-targeting protein translocase, TatA/E family [K03116]
* tatC (GlitD10_2574): Sec-independent protein translocase, TatC subunit [K03118]
* lepB-1 (GlitD10_1470): signal peptidase I [K03100; EC 3.4.21.89]
* lepB-2 (GlitD10_2789): signal peptidase I [K03100; EC 3.4.21.89]
* lspA (GlitD10_2737): lipoprotein signal peptidase [K03101; EC 3.4.23.36]
